# Protein modification > glycosylation > O-linked glycosylation > hydroxyproline O-linked glycosylation > hydroxyproline-O-galactosyltransferase (HPGT)

Organism: Acer truncatum
Source: MapMan bin assignment (PLAZA 5.0)

Genes assigned to this bin (2):
- Atru.chr1.288
- Atru.chr9.2063

Identifier: 18.1.2.1.2
Parent bin: Protein modification > glycosylation > O-linked glycosylation > hydroxyproline O-linked glycosylation
